A KEGG organism pathway
Organism: Hetaerina americana (American ruby spot damselfly) (Eukaryotes > Animals > Insects > other Insecta)
Genes are placed on KEGG's reference pathway by orthology. The organism may not use every step.

## Interactions and regulation (reference wiring, genes placed by orthology)
- Pex7 is linked to 139686340 [PEX5] (relation type not given).
- 139686340 [PEX5] is linked to Pex14 (relation type not given).
- Pex13 is linked to Pex14 (relation type not given).

## Genes
- Pex16 (139697731): (RefSeq) peroxisomal membrane protein PEX16 [K13335]
- Pex19 (139688331): (RefSeq) peroxisomal biogenesis factor 19 [K13337]
- Abcd3 (139690039): (RefSeq) ATP-binding cassette sub-family [K05677; EC 7.6.2.4]
- member: 1 [K05676, K05677; EC 7.6.2.4, 7.6.2.4]
- (ALD),: member 2 [EC:7.6.2.4]
- Pex6 (139687867): (RefSeq) peroxisomal ATPase PEX6 [K13339; EC 3.6.4.-]
- Pex7 (139701027): (RefSeq) peroxisomal targeting signal 2 receptor [K13341]
- 139686340: peroxisomal targeting signal 1 receptor-like [K13342]
- Pex14 (139691927): (RefSeq) peroxisomal membrane protein PEX14 [K13343]
- Pex13 (139693497): (RefSeq) peroxisomal membrane protein PEX13 isoform X1 [K13344]
- Pex12 (139693679): (RefSeq) peroxisome assembly protein 12 [K13345]
- 139685900: peroxisome biogenesis factor 10-like [K13346; EC 2.3.2.27]
- Pex2 (139700912): (RefSeq) peroxisome biogenesis factor 2 isoform X1 [K06664; EC 2.3.2.27, 2.3.2.36]
- 139689291: mitochondrial inner membrane protein Mpv17-like [K13348]
- 139691096: mpv17-like protein 2 isoform X1 [K13348]
- 139698795: mpv17-like protein [K13348]
- 139700810: mitochondrial inner membrane protein Mpv17-like [K13348]
- 139686024: mpv17-like protein isoform X1 [K13349]
- Pex11ab (139687128): (RefSeq) peroxisomal membrane protein 11B [K13352]
- PMP34 (139695408): (RefSeq) peroxisomal membrane protein PMP34 [K13354]
- 139696717: 2-hydroxyacyl-CoA lyase 1-like [K12261; EC 4.1.2.63]
- 139698310: 2-hydroxyacyl-CoA lyase 1-like [K12261; EC 4.1.2.63]
- Amacr (139693836): (RefSeq) alpha-methylacyl-CoA racemase [K01796; EC 5.1.99.4]
- 139694786: phytanoyl-CoA dioxygenase, peroxisomal-like [K00477; EC 1.14.11.18]
- ACOX1 (139688058): (RefSeq) acyl-coenzyme
- 139689697: peroxisomal acyl-coenzyme
- 139689698: peroxisomal acyl-coenzyme
- Mfe2 (139690899): (RefSeq) peroxisomal multifunctional enzyme type 2 [K12405; EC 1.1.1.-, 4.2.1.107, 4.2.1.119]
- ScpX (139689879): (RefSeq) sterol carrier protein 2 [K08764; EC 2.3.1.176]
- 139694988: delta(3,5)-Delta(2,4)-dienoyl-CoA isomerase, mitochondrial [K12663; EC 5.3.3.21]
- Abcd1 (139695433): (RefSeq) ATP-binding cassette sub-family [K05676; EC 7.6.2.4]
- 139689389: long-chain-fatty-acid--CoA ligase 5 isoform X1 [K01897; EC 6.2.1.3]
- Acsl (139699095): (RefSeq) long-chain-fatty-acid--CoA ligase 4 isoform X1 [K01897; EC 6.2.1.3]
- 139696362: enoyl-CoA delta isomerase 2-like isoform X1 [K13239; EC 5.3.3.8]
- 139698321: enoyl-CoA delta isomerase 2-like isoform X1 [K13239; EC 5.3.3.8]
- 139687116: NAD(P)H pyrophosphatase NUDT13, mitochondrial-like [K03426; EC 3.6.1.22]
- 139698281: acyl-coenzyme [K13355; EC 3.6.1.77]
- 139688263: carnitine O-acetyltransferase-like [K00624; EC 2.3.1.7]
- 139696777: peroxisomal carnitine O-octanoyltransferase-like isoform X1 [K05940; EC 2.3.1.137]
- 139698309: peroxisomal carnitine O-octanoyltransferase-like isoform X1 [K05940; EC 2.3.1.137]
- 139695503: malonyl-CoA decarboxylase, mitochondrial-like [K01578; EC 4.1.1.9]
- Gnpat (139698956): (RefSeq) dihydroxyacetone phosphate acyltransferase [K00649; EC 2.3.1.42]
- 139688605: alkyldihydroxyacetonephosphate synthase, peroxisomal-like [K00803; EC 2.5.1.26]
- Agps (139688651): (RefSeq) alkylglycerone-phosphate synthase [K00803; EC 2.5.1.26]
- 139687495: putative fatty acyl-CoA reductase CG5065 [K13356; EC 1.2.1.84]
- 139687603: putative fatty acyl-CoA reductase CG5065 [K13356; EC 1.2.1.84]
- 139687668: putative fatty acyl-CoA reductase CG5065 [K13356; EC 1.2.1.84]
- 139687680: putative fatty acyl-CoA reductase CG5065 [K13356; EC 1.2.1.84]
- 139687824: fatty acyl-CoA reductase 1-like [K13356; EC 1.2.1.84]
- 139687937: putative fatty acyl-CoA reductase CG8306 [K13356; EC 1.2.1.84]
- 139688069: fatty acyl-CoA reductase 1-like [K13356; EC 1.2.1.84]
- 139688228: fatty acyl-CoA reductase wat-like [K13356; EC 1.2.1.84]
- 139688349: putative fatty acyl-CoA reductase CG5065 isoform X1 [K13356; EC 1.2.1.84]
- 139688350: putative fatty acyl-CoA reductase CG5065 [K13356; EC 1.2.1.84]
- 139690426: putative fatty acyl-CoA reductase CG5065 [K13356; EC 1.2.1.84]
- Mvk (139694001): (RefSeq) mevalonate kinase [K00869; EC 2.7.1.36]
- Pmvk (139695480): (RefSeq) phosphomevalonate kinase [K13273; EC 2.7.4.2]
- Daao1 (139699837): (RefSeq) D-aspartate oxidase isoform X1 [K00272; EC 1.4.3.1]
- 139692093: isocitrate dehydrogenase [NADP] cytoplasmic-like [K00031; EC 1.1.1.42]
- 139694704: isocitrate dehydrogenase [NADP] cytoplasmic-like [K00031; EC 1.1.1.42]
- 139700972: isocitrate dehydrogenase [NADP] cytoplasmic-like [K00031; EC 1.1.1.42]
- 139694233: peroxisomal sarcosine oxidase-like [K00306; EC 1.5.3.1, 1.5.3.7]
- Hmgcl (139688033): (RefSeq) hydroxymethylglutaryl-CoA lyase, mitochondrial isoform X1 [K01640; EC 4.1.3.4]
- Hao (139687334): (RefSeq) 2-Hydroxyacid oxidase 1 [K11517; EC 1.1.3.15]
- Cat (139692227): (RefSeq) catalase [K03781; EC 1.11.1.6]
- Prx5 (139700167): (RefSeq) peroxiredoxin-5, mitochondrial [K11187; EC 1.11.1.24]
- Sod1 (139691481): (RefSeq) superoxide dismutase [Cu-Zn] [K04565; EC 1.15.1.1]
- 139692552: superoxide dismutase [Cu-Zn]-like [K04565; EC 1.15.1.1]
- 139698980: superoxide dismutase [Cu-Zn]-like [K04565; EC 1.15.1.1]
- Sod2 (139690797): (RefSeq) superoxide dismutase [Mn], mitochondrial isoform X1 [K04564; EC 1.15.1.1]
- 139685678: peroxiredoxin 2-like [K13279; EC 1.11.1.24]
- 139693419: peroxiredoxin 2-like [K13279; EC 1.11.1.24]
- ry (139700231): (RefSeq) xanthine dehydrogenase isoform X1 [K00106; EC 1.17.1.4, 1.17.3.2]
- 139700361: xanthine dehydrogenase/oxidase-like [K00106; EC 1.17.1.4, 1.17.3.2]
- Dhrs4 (139696196): (RefSeq) dehydrogenase/reductase SDR family member 4 [K11147; EC 1.1.-.-]

This pathway is Peroxisome - Hetaerina americana (American ruby spot damselfly).
KEGG pathway hamr04146
Class: Cellular Processes > Transport and catabolism
